A KEGG organism pathway
Organism: Chloroherpeton thalassium (Prokaryotes > Bacteria > Chlorobiota > Chloroherpeton)
The steps and any description are KEGG's general ones. This genome's genes are matched to them by orthology.

## Reactions
L-Asparagine => L-Aspartate. L-Asparagine + H2O <=> L-Aspartate + Ammonia (R00485, EC 3.5.1.1). Catalysed by L-asparaginase: Ctha_0249.
Glycine <=> L-Serine. 5,10-Methylenetetrahydrofolate + Glycine + H2O <=> Tetrahydrofolate + L-Serine (R00945, EC 2.1.2.1). Catalysed by glycine hydroxymethyltransferase: Ctha_1957.

This pathway is Cyanoamino acid metabolism - Chloroherpeton thalassium.
KEGG pathway cts00460
Class: Metabolism > Metabolism of other amino acids
